Molybdopterin biosynthesis in Leptospira hartskeerlii

Class: Cofactor biosynthesis. Proteins placed by automatic annotation (unreviewed entries).

Member: molybdopterin molybdotransferase (EC 2.10.1.1). Genes: CH357_01675 (A0A2M9XHX9)
  adenylyl-molybdopterin + molybdate = Mo-molybdopterin + AMP + H(+) [RHEA:35047]
Member: cyclic pyranopterin monophosphate synthase (EC 4.6.1.17); molybdopterin adenylyltransferase (EC 2.7.7.75). Genes: CH357_01680 (A0A2M9XHW6)
  (8S)-3',8-cyclo-7,8-dihydroguanosine 5'-triphosphate = cyclic pyranopterin phosphate + diphosphate [RHEA:49580]
  molybdopterin + ATP + H(+) = adenylyl-molybdopterin + diphosphate [RHEA:31331]
